p53 signaling pathway - Bos indicus (zebu cattle)
KEGG pathway biu04115
Organism: Bos indicus (zebu cattle) (Eukaryotes > Animals > Mammals > Artiodactyla)
Derived from the reference map by orthology, which does not show that the pathway is active here.
Class: Cellular Processes > Cell growth and death

p53 activation is induced by a number of stress signals, including DNA damage, oxidative stress and activated oncogenes. The p53 protein is employed as a transcriptional activator of p53-regulated genes. This results in three major outputs; cell cycle arrest, cellular senescence or apoptosis. Other p53-regulated gene functions communicate with adjacent cells, repair the damaged DNA or set up positive and negative feedback loops that enhance or attenuate the functions of the p53 protein and integrate these stress responses with other signal transduction pathways.

## Interactions and regulation (reference wiring, genes placed by orthology)
ATM activates CHEK2 and TP53 by phosphorylation.
CHEK2 activates TP53 by phosphorylation.
TP53 activates MDM2.
TP53 induces expression of CDKN1A, SFN, RPRM, GADD45A/GADD45B/GADD45G, GTSE1, FAS, 109563117 [TNFRSF10A_B]/109563119 [TNFRSF10A_B], BAX, PMAIP1, TP53I3/EI24, SHISA5, PERP, ZMAT3, SIAH1/109555039 [SIAH1]/109559268 [SIAH1], IGFBP3, SERPINE1, CD82/109569576 [KAI1], THBS1, DDB2, RRM2/RRM2B, SESN1/SESN3/SESN2, PTEN, TSC2, STEAP3, MDM2, COP1, RCHY1, CCNG1/CCNG2, PPM1D, AIFM2 and ZNF385A.
SFN inhibits the complex of CDK1 + CCNB1/CCNB2.
CDKN1A inhibits the complex of CDK4/CDK6 + CCND1/CCND2/CCND3 and the complex of CDK2 + CCNE2/CCNE1.
GADD45A/GADD45B/GADD45G inhibits the complex of CDK1 + CCNB1/CCNB2.
109563117 [TNFRSF10A_B]/109563119 [TNFRSF10A_B] acts indirectly on CASP8.
CASP8 activates CASP3.
SIAH1/109555039 [SIAH1]/109559268 [SIAH1] acts indirectly on CYCS/109566483 [CYC]/109566484 [CYC].
CYCS/109566483 [CYC]/109566484 [CYC] activates CASP9.
CASP9 activates CASP3.
IGFBP3 inhibits IGF1.
ATR activates CHEK1 and TP53 by phosphorylation.
CHEK1 activates TP53 by phosphorylation.
109562627 [CDKN2A] inhibits MDM2.
BCL2L1/109565507 [BCL2L1] inhibits BAX.
BCL2 inhibits BAX.
BBC3 induces expression of TP53.
BID/109559783 [BID] acts indirectly on CYCS/109566483 [CYC]/109566484 [CYC].
APAF1 activates CASP9.
MDM4 activates MDM2.
MDM4 inhibits TP53.
PPP1R13L inhibits TP53.

## Genes
PTEN (109552991): phosphatidylinositol 3,4,5-trisphosphate 3-phosphatase and dual-specificity protein phosphatase PTEN [K01110; EC 3.1.3.16, 3.1.3.48, 3.1.3.67]
CASP3 (109553316): caspase-3 [K02187; EC 3.4.22.56]
AIFM2 (109553839): apoptosis-inducing factor 2 [K22745]
CDK1 (109553919): cyclin-dependent kinase 1 [K02087; EC 2.7.11.22, 2.7.11.23]
CCND1 (109554439): G1/S-specific cyclin-D1 [K04503]
EI24 (109554561): etoposide-induced protein 2.4 homolog isoform X1 [K10134]
CHEK1 (109554657): serine/threonine-protein kinase Chk1 isoform X1 [K02216; EC 2.7.11.1]
109555039: E3 ubiquitin-protein ligase SIAH1-like [K04506; EC 2.3.2.27]
GADD45A (109556176): growth arrest and DNA damage-inducible protein GADD45 alpha [K04402]
CYCS (109557512): cytochrome c [K08738]
ZMAT3 (109557901): zinc finger matrin-type protein 3 isoform X1 [K10137]
IGFBP3 (109557914): insulin-like growth factor-binding protein 3 [K10138]
CDK6 (109558203): cyclin-dependent kinase 6 isoform X1 [K02091; EC 2.7.11.22]
MDM2 (109558399): E3 ubiquitin-protein ligase Mdm2 [K06643; EC 2.3.2.27]
ZNF385A (109559003): zinc finger protein 385A isoform X1 [K26543]
109559268: E3 ubiquitin-protein ligase SIAH1-like [K04506; EC 2.3.2.27]
CDK4 (109559308): cyclin-dependent kinase 4 [K02089; EC 2.7.11.22]
CDK2 (109559386): cyclin-dependent kinase 2 isoform X1 [K02206; EC 2.7.11.22]
APAF1 (109559418): LOW QUALITY PROTEIN: apoptotic protease-activating factor 1 [K02084]
IGF1 (109559448): insulin-like growth factor I isoform X1 [K05459]
ATR (109559556): serine/threonine-protein kinase ATR [K06640; EC 2.7.11.1]
CCND2 (109559745): G1/S-specific cyclin-D2 [K10151]
BID (109559782): BH3 interacting domain death agonist [K04726]
109559783: BH3 interacting domain death agonist [K04726]
GTSE1 (109559916): G2 and S phase-expressed protein 1 isoform X1 [K10129]
RCHY1 (109560585): RING finger and CHY zinc finger domain-containing protein 1 [K10144; EC 2.3.2.27]
CCNG2 (109560609): cyclin-G2 [K10146]
GADD45B (109561788): growth arrest and DNA damage-inducible protein GADD45 beta [K04402]
CCNG1 (109562275): cyclin-G1 [K10145]
109562627: cyclin-dependent kinase inhibitor 2A [K06621]
109563117: tumor necrosis factor receptor superfamily member 10C-like isoform X1 [K04722]
109563119: tumor necrosis factor receptor superfamily member 10B-like isoform X1 [K04722]
GADD45G (109563283): growth arrest and DNA damage-inducible protein GADD45 gamma [K04402]
SESN1 (109563843): sestrin-1 isoform X1 [K10141]
PERP (109563987): p53 apoptosis effector related to PMP-22 [K10136]
THBS1 (109564916): thrombospondin-1 [K16857]
CCNB2 (109565083): G2/mitotic-specific cyclin-B2 [K21770]
109565507: Bcl-2-like 1 (apoptosis regulator Bcl-X) [K04570]
TP53I3 (109566338): quinone oxidoreductase PIG3 [K10133; EC 1.6.5.5]
RRM2 (109566395): ribonucleoside-diphosphate reductase subunit M2 isoform X1 [K10808; EC 1.17.4.1]
109566483: cytochrome c [K08738]
109566484: cytochrome c [K08738]
BCL2L1 (109567345): bcl-2-like protein 1 [K04570]
RPRM (109567575): protein reprimo [K10128]
CCNE2 (109568476): G1/S-specific cyclin-E2 [K06626]
STEAP3 (109568512): metalloreductase STEAP3 isoform X1 [K10142; EC 1.16.1.-]
RRM2B (109568552): ribonucleoside-diphosphate reductase subunit M2 B isoform X1 [K10808; EC 1.17.4.1]
CASP8 (109569521): caspase-8 [K04398; EC 3.4.22.61]
SESN3 (109569530): sestrin-3 [K10141]
DDB2 (109569541): DNA damage-binding protein 2 isoform X1 [K10140]
109569576: CD82 antigen-like [K06509]
ATM (109569718): serine-protein kinase ATM isoform X1 [K04728; EC 2.7.11.1]
CD82 (109569721): CD82 antigen-like [K06509]
CASP9 (109570433): caspase-9 [K04399; EC 3.4.22.62]
COP1 (109570511): LOW QUALITY PROTEIN: E3 ubiquitin-protein ligase RFWD2 [K10143; EC 2.3.2.27]
MDM4 (109570557): protein Mdm4 [K10127]
GORAB (109570659): RAB6-interacting golgin [K19748]
CHEK2 (109571019): serine/threonine-protein kinase Chk2 isoform X1 [K06641; EC 2.7.11.1]
BBC3 (109571765): bcl-2-binding component 3 [K10132]
BAX (109571778): apoptosis regulator BAX [K02159]
BAX (109571977): apoptosis regulator BAX [K02159]
PPP1R13L (109572636): relA-associated inhibitor isoform X1 [K27356]
SIAH1 (109572684): E3 ubiquitin-protein ligase SIAH1 isoform X1 [K04506; EC 2.3.2.27]
SESN2 (109572876): sestrin-2 isoform X1 [K20394]
CCNE1 (109572914): G1/S-specific cyclin-E1 isoform X1 [K06626]
PPM1D (109573170): LOW QUALITY PROTEIN: protein phosphatase 1D [K10147; EC 3.1.3.16]
SFN (109573318): 14-3-3 protein sigma [K06644]
TP53 (109574238): cellular tumor antigen p53 [K04451]
CCNB1 (109575025): G2/mitotic-specific cyclin-B1 [K05868]
SHISA5 (109576262): protein shisa-5 [K10135]
CCND3 (109577151): G1/S-specific cyclin-D3 isoform X1 [K10152]
CDKN1A (109577247): cyclin-dependent kinase inhibitor 1 isoform X1 [K06625]
BCL2 (109577782): apoptosis regulator Bcl-2 isoform X1 [K02161]
PMAIP1 (109577992): phorbol-12-myristate-13-acetate-induced protein 1 [K10131]
TSC2 (109578279): tuberin isoform X1 [K07207]
SERPINE1 (109578652): plasminogen activator inhibitor 1 [K03982]
FAS (109579171): tumor necrosis factor receptor superfamily member 6 [K04390]

## Related pathways
Cell cycle; Apoptosis; Cellular senescence
